L-tryptophan biosynthesis in Paragemmobacter aquarius
Subsystem of Gemmobacter-aquarius (paromita98/RECONSTRUCTION-OF-GENOME-SCALE-METABOLIC-MODEL), a genome-scale metabolic model of Paragemmobacter aquarius. It holds 7 reactions and 6 genes.

1. chorismate pyruvate-lyase (amino-accepting; anthranilate-forming) (rxn00726_c0), EC 4.1.3.27
   NH3 + Chorismate => H2O + H+ + Pyruvate + Anthranilate  (cytosol)
   Genes: NZ_CP028918_1_1537435_1536854 and NZ_CP028918_1_1540438_1539020
   KEGG R00985; MetaNetX MNXR95844

2. N-(5-Phospho-D-ribosyl)anthranilate:pyrophosphate phosphoribosyl-transferase (rxn00791_c0), EC 2.4.2.18
   PRPP + Anthranilate => PPi + H+ + N-5-phosphoribosyl-anthranilate  (cytosol)
   Genes: NZ_CP028918_1_1536833_1536048
   KEGG R01073; MetaNetX MNXR95842

3. N-(5-Phospho-beta-D-ribosyl)anthranilate ketol-isomerase (rxn02508_c0), EC 5.3.1.24
   N-5-phosphoribosyl-anthranilate <=> 1-(2-carboxyphenylamino)-1-deoxyribulose 5-phosphate  (cytosol)
   KEGG R03509; MetaNetX MNXR103156

4. 1-(2-Carboxyphenylamino)-1-deoxy-D-ribulose-5-phosphate carboxy-lyase(cyclizing) (rxn02507_c0), EC 4.1.1.48
   H+ + 1-(2-carboxyphenylamino)-1-deoxyribulose 5-phosphate => H2O + CO2 + Indoleglycerol phosphate  (cytosol)
   Genes: NZ_CP028918_1_1535792_1535010
   KEGG R03508; MetaNetX MNXR100814

5. (1S,2R)-1-C-(indol-3-yl)glycerol 3-phosphate D-glyceraldehyde-3-phosphate-lyase (rxn01682_c0), EC 4.2.1.20
   Indoleglycerol phosphate <=> indol + Glyceraldehyde3-phosphate  (cytosol)
   Genes: NZ_CP028918_1_3203056_3203805 and NZ_CP028918_1_647170_648399
   KEGG R02340; MetaNetX MNXR99889

6. L-serine hydro-lyase (adding indole; L-tryptophan-forming) (rxn00474_c0), EC 4.2.1.20
   L-Serine + indol => H2O + L-Tryptophan  (cytosol)
   Genes: NZ_CP028918_1_3203056_3203805 and NZ_CP028918_1_647170_648399
   KEGG R00674; MetaNetX MNXR104946

7. Chorismate pyruvate-lyase (amino-accepting) (rxn00727_c0), EC 4.1.3.27
   L-Glutamine + Chorismate => H+ + Pyruvate + L-Glutamate + Anthranilate  (cytosol)
   Genes: NZ_CP028918_1_1537435_1536854 and NZ_CP028918_1_1540438_1539020
   KEGG R00986; MetaNetX MNXR95843

Genes: NZ_CP028918_1_3203056_3203805, NZ_CP028918_1_647170_648399, NZ_CP028918_1_1537435_1536854, NZ_CP028918_1_1540438_1539020, NZ_CP028918_1_1536833_1536048, NZ_CP028918_1_1535792_1535010